Organism: Glycine max
Source: MapMan bin assignment (PLAZA 5.0)

Genes assigned to this bin (2):
- LOC100101869 (xylulose 5-phosphate/phosphate translocator, chloroplastic)
- LOC100779531 (xylulose 5-phosphate/phosphate translocator, chloroplastic)

MapMan bin: Secondary metabolism > terpenoids > methylerythritol phosphate (MEP) pathway > 1-deoxy-d-xylulose 5-phosphate import > D-xylulose 5-phosphate transporter
Identifier: 9.1.2.1.2
Parent bin: Secondary metabolism > terpenoids > methylerythritol phosphate (MEP) pathway > 1-deoxy-d-xylulose 5-phosphate import
